L-arginine biosynthesis in Prauserella flavalba

Class: Amino-acid biosynthesis. Proteins placed by automatic annotation (unreviewed entries).

Sub-pathway: N(2)-acetyl-L-ornithine from L-glutamate
Step 1 of 4: amino-acid N-acetyltransferase (EC 2.3.1.1); glutamate N-acetyltransferase (EC 2.3.1.35). Genes: argJ (BA062_21770, A0A318LGL7)
  L-glutamate + acetyl-CoA = N-acetyl-L-glutamate + CoA + H(+) [RHEA:24292]
  N(2)-acetyl-L-ornithine + L-glutamate = N-acetyl-L-glutamate + L-ornithine [RHEA:15349]
Step 2 of 4: acetylglutamate kinase (EC 2.7.2.8). Genes: argB (BA062_21765, A0A318LU36)
  N-acetyl-L-glutamate + ATP = N-acetyl-L-glutamyl 5-phosphate + ADP [RHEA:14629]
Step 3 of 4: N-acetyl-gamma-glutamyl-phosphate reductase (EC 1.2.1.38). Genes: argC (BA062_21775, A0A318LN29)
  N-acetyl-L-glutamate 5-semialdehyde + phosphate + NADP(+) = N-acetyl-L-glutamyl 5-phosphate + NADPH + H(+) [RHEA:21588]
Step 4 of 4: acetylornithine transaminase (EC 2.6.1.11). Genes: argD (BA062_21760, A0A318LK84)
  N(2)-acetyl-L-ornithine + 2-oxoglutarate = N-acetyl-L-glutamate 5-semialdehyde + L-glutamate [RHEA:18049]

Sub-pathway: carbamoyl phosphate from bicarbonate
Step 1 of 1: carbamoyl-phosphate synthase (glutamine-hydrolyzing) (EC 6.3.5.5). Genes: carA (BA062_20640, A0A318LHY2)
  hydrogencarbonate + L-glutamine + 2 ATP + H2O = carbamoyl phosphate + L-glutamate + 2 ADP + phosphate + 2 H(+) [RHEA:18633]
  L-glutamine + H2O = L-glutamate + NH4(+) [RHEA:15889]
Step 1 of 1: carbamoyl-phosphate synthase (glutamine-hydrolyzing) (EC 6.3.5.5); carbamoyl-phosphate synthase (ammonia) (EC 6.3.4.16). Genes: carB (BA062_20645, A0A318LLJ5)
  hydrogencarbonate + L-glutamine + 2 ATP + H2O = carbamoyl phosphate + L-glutamate + 2 ADP + phosphate + 2 H(+) [RHEA:18633]
  hydrogencarbonate + NH4(+) + 2 ATP = carbamoyl phosphate + 2 ADP + phosphate + 2 H(+) [RHEA:18029]

Sub-pathway: L-arginine from L-ornithine and carbamoyl phosphate
Step 2 of 3: argininosuccinate synthase (EC 6.3.4.5). Genes: argG (BA062_21745, A0A318LHS2)
  L-citrulline + L-aspartate + ATP = 2-(N(omega)-L-arginino)succinate + AMP + diphosphate + H(+) [RHEA:10932]
Step 3 of 3: argininosuccinate lyase (EC 4.3.2.1). Genes: argH (BA062_21740, A0A318LJF9)
  2-(N(omega)-L-arginino)succinate = fumarate + L-arginine [RHEA:24020]

Not placed at a step:
Other members. Genes: argR (BA062_21750, A0A318LGS4)
